Organism: Lactuca sativa
Source: MapMan bin assignment (PLAZA 5.0)

Genes assigned to this bin (4):
Lsat_1_v5_gn_2_80921, Lsat_1_v5_gn_3_80700, Lsat_1_v5_gn_4_155501, Lsat_1_v5_gn_4_160720

MapMan bin: Protein biosynthesis > ribosome biogenesis > large ribosomal subunit (LSU) > LSU proteome > component RPL26
Identifier: 17.1.2.1.26
Parent bin: Protein biosynthesis > ribosome biogenesis > large ribosomal subunit (LSU) > LSU proteome
